EMBL GEMs Halobacillus salinus Marseille P2480: Murein Biosynthesis
Organism: Halobacillus salinus Marseille P2480
8 reactions and 5 genes.
The model file names no subsystems; reactions are grouped by the subsystem or pathway that their identifiers have in BiGG, VMH, KEGG or MetaCyc, so a group may be only a fragment of its pathway.

1. Murein D,D-carboxypeptidase (murein5p3p) (periplasm) (MDDCP5pp), EC 3.4.16.4
   H2O + Two linked disacharide pentapeptide and tripeptide murein units (uncrosslinked, middle of chain) -> D-Alanine + Two linked disacharide tetrapeptide and tripeptide murein units (uncrosslinked, middle of chain)  (periplasm)
   Genes: WP_079479906.1

2. Murein polymerizing transglycosylase (MPTG)
   2 Undecaprenyl-diphospho-N-acetylmuramoyl-(N-acetylglucosamine)-L-ala-D-glu-meso-2,6-diaminopimeloyl-D-ala-D-ala [cytosol] -> 2 H+ [cytosol] + 2 Undecaprenyl diphosphate [cytosol] + Two linked disacharide pentapeptide murein units (uncrosslinked, middle of chain) [periplasm]
   Genes: WP_079477909.1 or WP_079480377.1

3. Murein crosslinking transpeptidase 1A:(A2pm->D-ala) (periplasm) (MCTP1App)
   Two linked disacharide pentapeptide murein units (uncrosslinked, middle of chain) -> D-Alanine + Two disacharide linked murein units, pentapeptide crosslinked tetrapeptide (A2pm->D-ala) (middle of chain)  (periplasm)
   Genes: WP_079477564.1 or WP_079479654.1

4. Murein D,D-carboxypeptidase (murein5px4p) (periplasm) (MDDCP1pp), EC 3.4.16.4
   H2O + Two disacharide linked murein units, pentapeptide crosslinked tetrapeptide (A2pm->D-ala) (middle of chain) -> D-Alanine + Two disacharide linked murein units, tetrapeptide corsslinked tetrapeptide (A2pm->D-ala) (middle of chain)  (periplasm)
   Genes: WP_079479906.1

5. Murein crosslinking transpeptidase 1B:(A2pm->A2pm) (periplasm) (MCTP1Bpp)
   Two linked disacharide pentapeptide murein units (uncrosslinked, middle of chain) -> D-Alanyl-D-alanine + Two disacharide linked murein units, pentapeptide corsslinked tripeptide (A2pm->A2pm) (middle of chain)  (periplasm)
   Genes: WP_079477564.1

6. Murein L,D-carboxypeptidase (murein5px3p) (periplasm) (MLDCP3App), EC 3.4.17.13
   H2O + Two disacharide linked murein units, pentapeptide corsslinked tripeptide (A2pm->A2pm) (middle of chain) -> D-Alanyl-D-alanine + Two disacharide linked murein units, tripeptide crosslinked tripeptide (A2pm->A2pm) (middle of chain)  (periplasm)

7. Murein D,D-carboxypeptidase (murein5p5p) (periplasm) (MDDCP3pp), EC 3.4.16.4
   H2O + Two linked disacharide pentapeptide murein units (uncrosslinked, middle of chain) -> D-Alanine + Two linked disacharide pentapeptide and tetrapeptide murein units (uncrosslinked, middle of chain)  (periplasm)
   Genes: WP_079479906.1

8. Murein D,D-carboxypeptidase (murein5p4p) (periplasm) (MDDCP4pp), EC 3.4.16.4
   H2O + Two linked disacharide pentapeptide and tetrapeptide murein units (uncrosslinked, middle of chain) -> D-Alanine + Two linked disacharide tetrapeptide murein units (uncrosslinked, middle of chain)  (periplasm)
   Genes: WP_079479906.1

Genes: WP_079477564.1, WP_079479654.1, WP_079479906.1, WP_079477909.1, WP_079480377.1